GMP biosynthesis in Boudabousia marimammalium

Class: Purine metabolism. Proteins placed by automatic annotation (unreviewed entries).

Sub-pathway: GMP from XMP (L-Gln route)
Step 1 of 1: GMP synthase (glutamine-hydrolyzing) (EC 6.3.5.2). Genes: guaA (BM477_02725, A0A1Q5PSA7)
  XMP + L-glutamine + ATP + H2O = GMP + L-glutamate + AMP + diphosphate + 2 H(+) [RHEA:11680]
